Glycine, serine and threonine metabolism - Mycoplasma nasistruthionis
KEGG pathway mnh00260
Organism: Mycoplasma nasistruthionis (Prokaryotes > Bacteria > Mycoplasmatota > Mycoplasma)
The steps and any description are KEGG's general ones. This genome's genes are matched to them by orthology.
Class: Metabolism > Amino acid metabolism

[Reactions]
Glycine <=> L-Serine. 5,10-Methylenetetrahydrofolate + Glycine + H2O <=> Tetrahydrofolate + L-Serine (R00945, EC 2.1.2.1). Catalysed by glycine hydroxymethyltransferase: FG904_00925.
2-Phospho-D-glycerate <=> 3-Phospho-D-glycerate (R01518, EC 5.4.2.12). Catalysed by 2,3-bisphosphoglycerate-independent phosphoglycerate mutase: FG904_01970.
